Menaquinone biosynthesis in Methanomethylovorans hollandica DSM 15978

Genome GCF_000328665.1 (Euryarchaeota); 3 of 12 orthologous groups present.

- MenH, 2-succinyl-6-hydroxy-2,4-cyclohexadiene-1-carboxylate synthase (COG0596; EC 4.2.99.20): METHO_RS06755 (WP_015324790.1, 264 aa)
- MenE/FadK, O-succinylbenzoic acid-CoA ligase (COG0318; EC 6.2.1.26): METHO_RS09110 (WP_015325244.1, 550 aa), METHO_RS11765 (WP_015325758.1, 492 aa)
- FadM, 1,4-dihydroxy-2-naphthoyl-CoA hydrolase (COG0824; EC 3.1.2.28): METHO_RS09105 (WP_015325243.1, 136 aa)
Not found in this genome: MenF (COG1169), MenD (COG1165), MenC (COG1441), MenB (COG0447), MenA (COG1575), MqnA (COG1427), Add (COG1816), MtnN (COG0775), MqnD (COG2107)
